Organism: Homo sapiens

Components:
KDM5A (Lysine-specific demethylase 5A, UniProt P29375)
HDAC1 (Histone deacetylase 1, UniProt Q13547)
GSE1 (Genetic suppressor element 1, UniProt Q14687)
MIDEAS (Mitotic deacetylase-associated SANT domain protein, UniProt Q6PJG2)
EMSY (BRCA2-interacting transcriptional repressor EMSY, UniProt Q7Z589)
CCDC71 (Coiled-coil domain-containing protein 71, UniProt Q8IV32)
GATAD1 (GATA zinc finger domain-containing protein 1, UniProt Q8WUU5)
RREB1 (Ras-responsive element-binding protein 1, UniProt Q92766)
PHF21A (PHD finger protein 21A, UniProt Q96BD5)
PHF21B (PHD finger protein 21B, UniProt Q96EK2)
PWWP2A (PWWP domain-containing protein 2A, UniProt Q96N64)
TRERF1 (Transcriptional-regulating factor 1, UniProt Q96PN7)
PHF12 (PHD finger protein 12, UniProt Q96QT6)
DNTTIP1 (Deoxynucleotidyltransferase terminal-interacting protein 1, UniProt Q9H147)
RERE (Arginine-glutamic acid dipeptide repeats protein, UniProt Q9P2R6)
SFMBT1 (Scm-like with four MBT domains protein 1, UniProt Q9UHJ3)
RCOR1 (REST corepressor 1, UniProt Q9UKL0)
CASP8AP2 (CASP8-associated protein 2, UniProt Q9UKL3)

hu.MAP: huMAP3_08605.1
Evidence: machine learning method evidence used in automatic assertion (ECO:0008004)

Complex: Predicted complex CASP8AP2-CCDC71-DNTTIP1-EMSY and others
Complex Portal accession: CPX-15325